A KEGG organism pathway
Organism: Veillonella rogosae (Prokaryotes > Bacteria > other Bacillota > Veillonella)
The steps and any description are KEGG's general ones. This genome's genes are matched to them by orthology.

Genes
  OKW85_08130: sulfurtransferase [K01011; EC 2.8.1.1, 2.8.1.2]
  mnmA (OKW85_05085): tRNA 2-thiouridine(34) synthase MnmA [K00566; EC 2.8.1.13]
  moaA (OKW85_02875): GTP 3',8-cyclase MoaA [K03639; EC 4.1.99.22]
  moaC (OKW85_02635): cyclic pyranopterin monophosphate synthase MoaC [K03637; EC 4.6.1.17]
  OKW85_07120: MogA/MoaB family molybdenum cofactor biosynthesis protein [K03638; EC 2.7.7.75]

Name of this pathway: Sulfur relay system - Veillonella rogosae
KEGG pathway vrg04122
Class: Genetic Information Processing > Folding, sorting and degradation

Ubiquitin and ubiquitin-like proteins (Ubls) are signalling messengers that control many cellular functions, such as cell proliferation, apoptosis, and DNA repair. It is suggested that Ub-protein modification evolved from prokaryotic sulfurtransfer systems. Molybdenum cofactor (Moco) and thiamin are sulfur-containing cofactors whose biosynthesis includes a key sulfur transfer step that uses unique sulfur carrier proteins, MoaD and ThiS. Ubiquitin, MoaD, and ThiS are all structurally related proteins whose C-termini are activated through adenylation by homologous E1-like enzymes. s2T biosynthesis may share similar chemistry with Moco and thiamin synthesis. In Saccharomyces cerevisiae, Urm1 and Uba4 function as part of a ubl protein conjugation system, though they have sequence homology to bacterial sulfur-transfer enzymes and the ability to function in sulfur transfer.
